Organism: Trifolium pratense
Source: MapMan bin assignment (PLAZA 5.0)

Genes assigned to this bin (3):
- TPR.G18554
- TPR.G22782
- TPR.G6759

MapMan bin: Protein modification > targeting peptide maturation > plastid > carboxy-terminal processing peptidase (CtpA)
Identifier: 18.11.3.3
Parent bin: Protein modification > targeting peptide maturation > plastid
